A KEGG organism pathway
Organism: Emergencia sp. JLR.KK010 (Prokaryotes > Bacteria > Clostridia > Emergencia)
Genes are placed on KEGG's reference pathway by orthology. The organism may not use every step.
Only part of this genome's gene assignments is listed here.

Reactions
Tetrahydrofolate <=> 5,10-Methylenetetrahydrofolate. 5,10-Methylenetetrahydrofolate + Glycine + H2O <=> Tetrahydrofolate + L-Serine (R00945, EC 2.1.2.1). Catalysed by glycine hydroxymethyltransferase: glyA (V1225_09130).
L-Methionine => S-Adenosyl-L-methionine. Orthophosphate + Diphosphate + S-Adenosyl-L-methionine <=> ATP + L-Methionine + H2O (R00177, EC 2.5.1.6). Catalysed by S-adenosylmethionine synthetase: metK (V1225_14270).
5,10-Methylenetetrahydrofolate <=> Dihydrofolate. dUMP + 5,10-Methylenetetrahydrofolate <=> Dihydrofolate + dTMP (R02101, EC 2.1.1.45). Catalysed by thymidylate synthase: thyA (V1225_01005).
5,10-Methylenetetrahydrofolate => 5-Methyltetrahydrofolate. 5-Methyltetrahydrofolate + NAD+ <=> 5,10-Methylenetetrahydrofolate + NADH + H+ (R07168, EC 1.5.1.54). Catalysed by methylenetetrahydrofolate reductase (NADH): metF (V1225_10355).
Folinic acid => 5,10-Methenyltetrahydrofolate. ATP + Folinic acid + H+ <=> ADP + Orthophosphate + 5,10-Methenyltetrahydrofolate (R02301, EC 6.3.3.2). Catalysed by glutamate formiminotransferase / 5-formyltetrahydrofolate cyclo-ligase: ftcD (V1225_02865).
5-Formiminotetrahydrofolate <=> Tetrahydrofolate. 5-Formiminotetrahydrofolate + L-Glutamate <=> Tetrahydrofolate + N-Formimino-L-glutamate (R02287, EC 2.1.2.5). Catalysed by glutamate formiminotransferase / 5-formyltetrahydrofolate cyclo-ligase: ftcD.
5,10-Methenyltetrahydrofolate => Tetrahydrofolate. 5'-Phosphoribosylglycinamide + 5,10-Methenyltetrahydrofolate + H2O <=> 5'-Phosphoribosyl-N-formylglycinamide + Tetrahydrofolate (R04326, EC 2.1.2.2). Catalysed by phosphoribosylglycinamide formyltransferase 1: purN (V1225_09965).
Folinic acid => Tetrahydrofolate. Folinic acid + L-Glutamate <=> Tetrahydrofolate + N-Formyl-L-glutamate (R03189, EC 2.1.2.5). Catalysed by glutamate formiminotransferase / 5-formyltetrahydrofolate cyclo-ligase: ftcD.
10-Formyltetrahydrofolate <=> Tetrahydrofolate. 10-Formyltetrahydrofolate + 5'-Phosphoribosylglycinamide <=> Tetrahydrofolate + 5'-Phosphoribosyl-N-formylglycinamide (R04325, EC 2.1.2.2). Catalysed by phosphoribosylglycinamide formyltransferase 1: purN.

The pathway described above: One carbon pool by folate - Emergencia sp. JLR.KK010
KEGG pathway emj00670
Class: Metabolism > Metabolism of cofactors and vitamins
